Legionellosis - Legionella antarctica
KEGG pathway lant05134
Organism: Legionella antarctica (Prokaryotes > Bacteria > other Gammaproteobacteria > Legionella)
The steps and any description are KEGG's general ones. This genome's genes are matched to them by orthology.
Only part of this genome's gene assignments is listed here.
Class: Human Diseases > Infectious disease: bacterial

Legionellosis is a potentially fatal infectious disease caused by the bacterium Legionella pneumophila and other legionella species. Two distinct clinical and epidemiological syndromes are associated with Legionella species: Legionnaires' disease is the more severe form of the infection, which may involve pneumonia, and Pontiac fever is a milder respiratory illness. The pathogenesis of L. pneumophila is derived from its growth within lung macrophages. One of the L. pneumophila's type IV secretion systems, the Dot/Icm secretion system, is of critical importance for its ability to replicate and to cause disease. The Dot/Icm substrates modulate multiple host cell processes and in particular, redirect trafficking of the L. pneumophila phagosome and mediate its conversion into an ER-derived organelle competent for intracellular bacterial replication. L. pneumophila also manipulates host cell death and survival pathways in a way that allows continued intracellular replication.

Interactions and regulation (reference wiring, genes placed by orthology)
  Key: -> activation, -| inhibition, => induced expression, =| repressed expression, --- binding, -+- dissociation, ..> indirect effect, -/- lost interaction, ... state change.
  TUM19329_22620 [lidA] is linked to 1-Phosphatidyl-1D-myo-inositol 4-phosphate (relation type not given)

Genes
  sdhA (TUM19329_31060): succinate dehydrogenase flavoprotein subunit [K00239; EC 1.3.5.1]
  fliC (TUM19329_16370): flagellin [K02406]
  lepA_1 (TUM19329_25820): GTP-binding protein LepA [K03596]
  groL (TUM19329_28120): 60 kDa chaperonin [K04077; EC 5.6.1.7]
  enhC (TUM19329_05680): enhanced entry protein EnhC [K15474]
  TUM19329_22620: hypothetical protein [K15481]
  legK1 (TUM19329_19880): serine/threonine protein kinase [K15486; EC 2.7.1.-]
